Organism: Burkholderia gladioli BSR3. Proteins placed by automatic annotation (unreviewed entries).

Sub-pathway: CO(2) and NH(3) from urea (urease route)
Step 1 of 1: urease (EC 3.5.1.5). Genes: ureC (bgla_1g08150, F2L7X4), ureB (bgla_1g08160, F2L7X5), ureA (bgla_1g08170, F2L7X6)
  urea + 2 H2O + H(+) = hydrogencarbonate + 2 NH4(+) [RHEA:20557]

Pathway: urea degradation (nitrogen metabolism) in Burkholderia gladioli BSR3.
